# Glycine, serine and threonine metabolism - Gordonia amarae
KEGG pathway gam00260
Organism: Gordonia amarae (Prokaryotes > Bacteria > Actinomycetota > Gordonia)
Genes are placed on KEGG's reference pathway by orthology. The organism may not use every step.
Only part of this genome's gene assignments is listed here.
Class: Metabolism > Amino acid metabolism

Threonine biosynthesis, aspartate => homoserine => threonine (module M00018, complete in this genome)
Step 1: L-Aspartate => 4-Phospho-L-aspartate. ATP + L-Aspartate <=> ADP + 4-Phospho-L-aspartate (R00480, EC 2.7.2.4). Catalysed by aspartate kinase: GII34_21170.
Step 2: 4-Phospho-L-aspartate => L-Aspartate 4-semialdehyde. L-Aspartate 4-semialdehyde + Orthophosphate + NADP+ <=> 4-Phospho-L-aspartate + NADPH + H+ (R02291, EC 1.2.1.11). Catalysed by aspartate-semialdehyde dehydrogenase: GII34_21165.
Step 3: L-Aspartate 4-semialdehyde <=> L-Homoserine. L-Homoserine + NAD+ <=> L-Aspartate 4-semialdehyde + NADH + H+ (R01773, EC 1.1.1.3). Catalysed by homoserine dehydrogenase: GII34_08535. Alternatively: L-Homoserine + NADP+ <=> L-Aspartate 4-semialdehyde + NADPH + H+ (R01775, EC 1.1.1.3). Catalysed by homoserine dehydrogenase: GII34_08535.
Step 4: L-Homoserine => O-Phospho-L-homoserine. ATP + L-Homoserine <=> ADP + O-Phospho-L-homoserine (R01771, EC 2.7.1.39). Catalysed by homoserine kinase: GII34_08545.
Step 5: O-Phospho-L-homoserine => L-Threonine. O-Phospho-L-homoserine + H2O <=> L-Threonine + Orthophosphate (R01466, EC 4.2.3.1). Catalysed by threonine synthase: GII34_08540, GII34_11320.

Betaine degradation, bacteria, betaine => pyruvate (module M00975, complete in this genome)
Step 1: Betaine => N,N-Dimethylglycine. Betaine + NADH + H+ + Oxygen <=> N,N-Dimethylglycine + NAD+ + Formaldehyde + H2O (R13016, EC 1.14.13.251). Catalysed by glycine betaine monooxygenase A: GII34_03070, GII34_11185; glycine betaine monooxygenase B: GII34_03065.
Step 2: N,N-Dimethylglycine => Sarcosine. N,N-Dimethylglycine + Tetrahydrofolate + Oxygen <=> Sarcosine + 5,10-Methylenetetrahydrofolate + Hydrogen peroxide (R01564, EC 1.5.3.10). Catalysed by dimethylglycine oxidase: GII34_03040.
Step 3: Sarcosine => Glycine. Sarcosine + H2O + Oxygen <=> Glycine + Formaldehyde + Hydrogen peroxide (R00610, EC 1.5.3.1). Catalysed by sarcosine oxidase: solA (GII34_13025); sarcosine oxidase, subunit alpha: GII34_03050; sarcosine oxidase, subunit beta: GII34_03060; sarcosine oxidase, subunit delta: GII34_03055; sarcosine oxidase, subunit gamma: GII34_03045. Alternatively: Sarcosine + Tetrahydrofolate + Oxygen <=> Glycine + 5,10-Methylenetetrahydrofolate + Hydrogen peroxide (R12967, EC 1.5.3.24). Catalysed by sarcosine oxidase, subunit alpha: GII34_03050; sarcosine oxidase, subunit beta: GII34_03060; sarcosine oxidase, subunit delta: GII34_03055; sarcosine oxidase, subunit gamma: GII34_03045.
Step 4: Glycine <=> L-Serine. 5,10-Methylenetetrahydrofolate + Glycine + H2O <=> Tetrahydrofolate + L-Serine (R00945, EC 2.1.2.1). Catalysed by glycine hydroxymethyltransferase: GII34_07170.
Step 5: L-Serine => Pyruvate. L-Serine <=> Pyruvate + Ammonia (R00220, EC 4.3.1.17, 4.3.1.19). Catalysed by L-serine dehydratase: GII34_03075; threonine dehydratase: GII34_07785, ilvA (GII34_14190).

Ectoine biosynthesis, aspartate => ectoine (module M00033, complete in this genome)
Step 1: L-Aspartate => 4-Phospho-L-aspartate. Reaction R00480 (GII34_21170), as in step 1 of module M00018.
Step 2: 4-Phospho-L-aspartate => L-Aspartate 4-semialdehyde. Reaction R02291 (GII34_21165), as in step 2 of module M00018.
Step 3: L-Aspartate 4-semialdehyde => L-2,4-Diaminobutanoate. L-Glutamate + L-Aspartate 4-semialdehyde <=> 2-Oxoglutarate + L-2,4-Diaminobutanoate (R06977, EC 2.6.1.76). Catalysed by diaminobutyrate-2-oxoglutarate transaminase: ectB (GII34_09465).
Step 4: L-2,4-Diaminobutanoate => N(gamma)-Acetyldiaminobutyrate. L-2,4-Diaminobutanoate + Acetyl-CoA <=> N(gamma)-Acetyldiaminobutyrate + CoA (R06978, EC 2.3.1.178). Catalysed by L-2,4-diaminobutyric acid acetyltransferase: ectA (GII34_09470).
Step 5: N(gamma)-Acetyldiaminobutyrate => Ectoine. N(gamma)-Acetyldiaminobutyrate <=> H2O + Ectoine (R06979, EC 4.2.1.108). Catalysed by L-ectoine synthase: ectC (GII34_09460).

Serine biosynthesis, glycerate-3P => serine (module M00020, complete in this genome)
Step 1: 3-Phospho-D-glycerate <=> 3-Phosphonooxypyruvate. 3-Phospho-D-glycerate + NAD+ <=> 3-Phosphonooxypyruvate + NADH + H+ (R01513, EC 1.1.1.95). Catalysed by D-3-phosphoglycerate dehydrogenase / 2-oxoglutarate reductase: GII34_15505.
Step 2: 3-Phosphonooxypyruvate <=> O-Phospho-L-serine. O-Phospho-L-serine + 2-Oxoglutarate <=> 3-Phosphonooxypyruvate + L-Glutamate (R04173, EC 2.6.1.52). Catalysed by phosphoserine aminotransferase: GII34_05925.
Step 3: O-Phospho-L-serine => L-Serine. O-Phospho-L-serine + H2O <=> L-Serine + Orthophosphate (R00582, EC 3.1.3.3). Catalysed by phosphoserine phosphatase: serB (GII34_15905).

Glycine cleavage system (module M00621, complete in this genome)
Step 1: Glycine + Lipoylprotein <=> [Protein]-S8-aminomethyldihydrolipoyllysine + CO2 (R03425, EC 1.4.4.2). Catalysed by glycine cleavage system P protein (glycine dehydrogenase): gcvP (GII34_13125).
Step 2: [Protein]-S8-aminomethyldihydrolipoyllysine + Tetrahydrofolate <=> Dihydrolipoylprotein + 5,10-Methylenetetrahydrofolate + Ammonia (R04125, EC 2.1.2.10). Catalysed by glycine cleavage system T protein (aminomethyltransferase): gcvT (GII34_14600).
Step 3: Dihydrolipoylprotein => Lipoylprotein. Dihydrolipoylprotein + NAD+ <=> Lipoylprotein + NADH + H+ (R03815, EC 1.8.1.4). Catalysed by dihydrolipoyl dehydrogenase: lpdA (GII34_02005).
Step 4: From the substrate of step 2: Glycine + Tetrahydrofolate => Ammonia + 5,10-Methylenetetrahydrofolate. Glycine + Tetrahydrofolate + NAD+ <=> 5,10-Methylenetetrahydrofolate + Ammonia + CO2 + NADH + H+ (R01221, EC 1.4.1.27). Catalysed by glycine cleavage system P protein (glycine dehydrogenase): gcvP; dihydrolipoyl dehydrogenase: lpdA; glycine cleavage system T protein (aminomethyltransferase): gcvT; glycine cleavage system H protein: gcvH (GII34_13150).

Further reactions
  L-Serine + L-Homocysteine => L-Cystathionine. L-Serine + L-Homocysteine <=> L-Cystathionine + H2O (R01290, EC 4.2.1.22). Catalysed by cystathionine beta-synthase: GII34_07025.
  Betaine aldehyde => Betaine. Betaine aldehyde + NAD+ + H2O <=> Betaine + NADH + 2 H+ (R02565, EC 1.2.1.8). Catalysed by betaine-aldehyde dehydrogenase: GII34_03515.
  Betaine aldehyde => Betaine. Betaine aldehyde + NADP+ + H2O <=> Betaine + NADPH + 2 H+ (R02566, EC 1.2.1.8). Catalysed by betaine-aldehyde dehydrogenase: GII34_03515.
  Ectoine => 5-Hydroxyectoine. Ectoine + 2-Oxoglutarate + Oxygen <=> 5-Hydroxyectoine + Succinate + CO2 (R08050, EC 1.14.11.55). Catalysed by ectoine hydroxylase: thpD (GII34_03370).
  Aminoacetone => Methylglyoxal. Aminoacetone + H2O + Oxygen <=> Methylglyoxal + Ammonia + Hydrogen peroxide (R02529, EC 1.4.3.21, 1.4.3.4). Catalysed by monoamine oxidase: GII34_09045; primary-amine oxidase: GII34_03520.
  L-Threonine => 2-Oxobutanoate. L-Threonine <=> 2-Oxobutanoate + Ammonia (R00996, EC 4.3.1.19). Catalysed by threonine dehydratase: GII34_07785, ilvA.
  L-Serine => L-Cysteine. L-Serine + Hydrogen sulfide <=> L-Cysteine + H2O (R00891, EC 4.2.1.22). Catalysed by cystathionine beta-synthase: GII34_07025.
  L-Serine => Phosphatidylserine. CDP-diacylglycerol + L-Serine <=> CMP + Phosphatidylserine (R01800, EC 2.7.8.8). Catalysed by CDP-diacylglycerol---serine O-phosphatidyltransferase: GII34_20915.
  L-Serine => L-Tryptophan. L-Serine + Indoleglycerol phosphate <=> L-Tryptophan + D-Glyceraldehyde 3-phosphate + H2O (R02722, EC 4.2.1.20). Catalysed by tryptophan synthase alpha chain: GII34_13960; tryptophan synthase beta chain: trpB (GII34_13965); tryptophan synthase beta chain: GII34_00500.
  D-Glycerate => 2-Phospho-D-glycerate. D-Glycerate + ATP <=> 2-Phospho-D-glycerate + ADP (R08572, EC 2.7.1.165). Catalysed by glycerate 2-kinase: GII34_14560.
  2-Phospho-D-glycerate <=> 3-Phospho-D-glycerate (R01518, EC 5.4.2.11). Catalysed by 2,3-bisphosphoglycerate-dependent phosphoglycerate mutase: GII34_03820.

Modules complete in this genome
  Serine biosynthesis, glycerate-3P => serine (M00020)
  Ectoine biosynthesis, aspartate => ectoine (M00033)
  Threonine biosynthesis, aspartate => homoserine => threonine (M00018)
  Glycine cleavage system (M00621)
  Betaine degradation, bacteria, betaine => pyruvate (M00975)
